Protein homeostasis > autophagy > phagophore expansion > ATG8-phosphatidylethanolamine conjugation system > ubiquitin-fold protein (ATG8)
Hordeum vulgare, MapMan bin assignment (PLAZA 5.0)

Identifier: 19.3.3.4.1
Parent bin: Protein homeostasis > autophagy > phagophore expansion > ATG8-phosphatidylethanolamine conjugation system

Genes assigned to this bin (3):
- Horvu_MOREX_2H01G313000
- Horvu_MOREX_2H01G633100
- Horvu_MOREX_5H01G271600
